Type II secretion/Type IV pili in Candidatus Nitrosopelagicus brevis CN25

Genome GCF_000812185.1 (Nitrososphaerota); 1 of 27 orthologous groups present.

- PilF, Type IV pilus assembly pilotin PilF, contains TPR repeats (COG3063): T478_RS00325 (WP_048104314.1, 322 aa)
Not found in this genome: EpsS (COG6003), FimT (COG4970), GspC (COG3031), GspD (COG1450), GspE (COG2804), GspF (COG1459), GspL (COG4972), GspM (COG3166), GspN (COG6001), GspO (COG1989), GspO (COG2165), GspS (COG6002), ComE (COG4796), PulJ (COG4795), PilO (COG3167), FimV (COG3170), PilA (COG4969), PilE (COG4968), PilJ (COG6004), PilT (COG2805), PilV (COG4967), PilW (COG4966), PilX (COG4726), PilY1 (COG3419), PilX2 (COG6006), PilY2 (COG6005)
